(R)-pantothenate biosynthesis in Nitrobacter vulgaris

Class: Cofactor biosynthesis. Proteins placed by automatic annotation (unreviewed entries).

Sub-pathway: (R)-pantoate from 3-methyl-2-oxobutanoate
Step 1 of 2: 3-methyl-2-oxobutanoate hydroxymethyltransferase (EC 2.1.2.11). Genes: panB (B2M20_11095, A0A1V4HYH7)
  (6R)-5,10-methylene-5,6,7,8-tetrahydrofolate + 3-methyl-2-oxobutanoate + H2O = 2-dehydropantoate + (6S)-5,6,7,8-tetrahydrofolate [RHEA:11824]
Step 2 of 2: 2-dehydropantoate 2-reductase (EC 1.1.1.169). Genes: B2M20_00995 (A0A1V4I378)
  (R)-pantoate + NADP(+) = 2-dehydropantoate + NADPH + H(+) [RHEA:16233]

Sub-pathway: (R)-pantothenate from (R)-pantoate and beta-alanine
Step 1 of 1: pantoate--beta-alanine ligase (AMP-forming) (EC 6.3.2.1). Genes: panC (B2M20_09700, A0A1V4HY16)
  (R)-pantoate + beta-alanine + ATP = (R)-pantothenate + AMP + diphosphate + H(+) [RHEA:10912]
